# Benzoate degradation - Aquihabitans daechungensis
KEGG pathway adae00362
Organism: Aquihabitans daechungensis (Prokaryotes > Bacteria > Actinomycetota > Aquihabitans)
The steps and any description are KEGG's general ones. This genome's genes are matched to them by orthology.
Only part of this genome's gene assignments is listed here.
Class: Metabolism > Xenobiotics biodegradation and metabolism

Reactions:
  3-Oxoadipyl-CoA => Succinyl-CoA + Acetyl-CoA. Succinyl-CoA + Acetyl-CoA <=> CoA + 3-Oxoadipyl-CoA (R00829, EC 2.3.1.16). Catalysed by acetyl-CoA acyltransferase: ACE2AJ_17080.
  3-Oxopimeloyl-CoA => Glutaryl-CoA. 3-Oxopimeloyl-CoA + CoA <=> Glutaryl-CoA + Acetyl-CoA (R05586, EC 2.3.1.16). Catalysed by acetyl-CoA acyltransferase: ACE2AJ_17080.
  Acetoacetyl-CoA => Acetyl-CoA. 2 Acetyl-CoA <=> CoA + Acetoacetyl-CoA (R00238, EC 2.3.1.16, 2.3.1.9). Catalysed by acetyl-CoA C-acetyltransferase: ACE2AJ_11790, ACE2AJ_17175; acetyl-CoA acyltransferase: ACE2AJ_17080.
